MapMan bin: Protein homeostasis > ubiquitin-proteasome system > ubiquitin-fold protein conjugation > Cullin-based ubiquitylation complexes > CUL3-BTB E3 ubiquitin ligase complexes > BTB/POZ substrate adaptor activities
Species: Zea mays
Database: MapMan bin assignment (PLAZA 5.0)
Identifier: 19.2.2.8.2.2
Parent bin: Protein homeostasis > ubiquitin-proteasome system > ubiquitin-fold protein conjugation > Cullin-based ubiquitylation complexes > CUL3-BTB E3 ubiquitin ligase complexes
Child terms with annotated genes: Protein homeostasis > ubiquitin-proteasome system > ubiquitin-fold protein conjugation > Cullin-based ubiquitylation complexes > CUL3-BTB E3 ubiquitin ligase complexes > BTB/POZ substrate adaptor activities > substate adaptor (NPH3) (1); Protein homeostasis > ubiquitin-proteasome system > ubiquitin-fold protein conjugation > Cullin-based ubiquitylation complexes > CUL3-BTB E3 ubiquitin ligase complexes > BTB/POZ substrate adaptor activities > substate adaptor (LRB) (3); Protein homeostasis > ubiquitin-proteasome system > ubiquitin-fold protein conjugation > Cullin-based ubiquitylation complexes > CUL3-BTB E3 ubiquitin ligase complexes > BTB/POZ substrate adaptor activities > substate adaptor (FBL) (1); Protein homeostasis > ubiquitin-proteasome system > ubiquitin-fold protein conjugation > Cullin-based ubiquitylation complexes > CUL3-BTB E3 ubiquitin ligase complexes > BTB/POZ substrate adaptor activities > substate adaptor (BT) (5); Protein homeostasis > ubiquitin-proteasome system > ubiquitin-fold protein conjugation > Cullin-based ubiquitylation complexes > CUL3-BTB E3 ubiquitin ligase complexes > BTB/POZ substrate adaptor activities > substate adaptor (BPH1) (1); Protein homeostasis > ubiquitin-proteasome system > ubiquitin-fold protein conjugation > Cullin-based ubiquitylation complexes > CUL3-BTB E3 ubiquitin ligase complexes > BTB/POZ substrate adaptor activities > substrate adaptor (BPM) (6); Protein homeostasis > ubiquitin-proteasome system > ubiquitin-fold protein conjugation > Cullin-based ubiquitylation complexes > CUL3-BTB E3 ubiquitin ligase complexes > BTB/POZ substrate adaptor activities > substrate adaptor (AHT) (3); Protein homeostasis > ubiquitin-proteasome system > ubiquitin-fold protein conjugation > Cullin-based ubiquitylation complexes > CUL3-BTB E3 ubiquitin ligase complexes > BTB/POZ substrate adaptor activities > substrate adaptor (NPY) (8); Protein homeostasis > ubiquitin-proteasome system > ubiquitin-fold protein conjugation > Cullin-based ubiquitylation complexes > CUL3-BTB E3 ubiquitin ligase complexes > BTB/POZ substrate adaptor activities > substrate adaptor (NCL/NCH) (1)

Protein homeostasis > ubiquitin-proteasome system > ubiquitin-fold protein conjugation > Cullin-based ubiquitylation complexes > CUL3-BTB E3 ubiquitin ligase complexes > BTB/POZ substrate adaptor activities > substate adaptor (NPH3) (1):
LOC100281161

Protein homeostasis > ubiquitin-proteasome system > ubiquitin-fold protein conjugation > Cullin-based ubiquitylation complexes > CUL3-BTB E3 ubiquitin ligase complexes > BTB/POZ substrate adaptor activities > substate adaptor (LRB) (3):
LOC100279559, LOC100282557, LOC100274431

Protein homeostasis > ubiquitin-proteasome system > ubiquitin-fold protein conjugation > Cullin-based ubiquitylation complexes > CUL3-BTB E3 ubiquitin ligase complexes > BTB/POZ substrate adaptor activities > substate adaptor (FBL) (1):
- LOC103650693 (BTB/POZ domain-containing protein FBL11)

Protein homeostasis > ubiquitin-proteasome system > ubiquitin-fold protein conjugation > Cullin-based ubiquitylation complexes > CUL3-BTB E3 ubiquitin ligase complexes > BTB/POZ substrate adaptor activities > substate adaptor (BT) (5):
LOC100191305, LOC100280264, LOC100280827, LOC109943104, Zm00001eb179930

Protein homeostasis > ubiquitin-proteasome system > ubiquitin-fold protein conjugation > Cullin-based ubiquitylation complexes > CUL3-BTB E3 ubiquitin ligase complexes > BTB/POZ substrate adaptor activities > substate adaptor (BPH1) (1):
- LOC100279832 (uncharacterized LOC100279832)

Protein homeostasis > ubiquitin-proteasome system > ubiquitin-fold protein conjugation > Cullin-based ubiquitylation complexes > CUL3-BTB E3 ubiquitin ligase complexes > BTB/POZ substrate adaptor activities > substrate adaptor (BPM) (6):
- LOC100273191 (uncharacterized LOC100273191)
- LOC100191618 (uncharacterized LOC100191618)
- LOC100272712 (uncharacterized LOC100272712)
- LOC100274226 (BTB/POZ and MATH domain-containing protein 3)
- LOC100272403 (BTB/POZ and MATH domain-containing protein 2)
- LOC100284563 (uncharacterized LOC100284563)

Protein homeostasis > ubiquitin-proteasome system > ubiquitin-fold protein conjugation > Cullin-based ubiquitylation complexes > CUL3-BTB E3 ubiquitin ligase complexes > BTB/POZ substrate adaptor activities > substrate adaptor (AHT) (3):
- LOC100191568 (uncharacterized LOC100191568)
- LOC100217158 (uncharacterized LOC100217158)
- LOC100279936 (uncharacterized LOC100279936)

Protein homeostasis > ubiquitin-proteasome system > ubiquitin-fold protein conjugation > Cullin-based ubiquitylation complexes > CUL3-BTB E3 ubiquitin ligase complexes > BTB/POZ substrate adaptor activities > substrate adaptor (NPY) (8):
- LOC100278373 (uncharacterized LOC100278373)
- LOC100279255 (uncharacterized LOC100279255)
- LOC100279869 (uncharacterized LOC100279869)
- LOC100280048 (putative phototropic-responsive NPH3 family protein)
- LOC100280174 (BTB/POZ domain-containing protein NPY2)
- LOC100281544 (putative phototropic-resoponsive NPH3 family protein)
- LOC100285179 (uncharacterized LOC100285179)
- LOC103632767 (BTB/POZ domain-containing protein NPY1)

Protein homeostasis > ubiquitin-proteasome system > ubiquitin-fold protein conjugation > Cullin-based ubiquitylation complexes > CUL3-BTB E3 ubiquitin ligase complexes > BTB/POZ substrate adaptor activities > substrate adaptor (NCL/NCH) (1):
LOC100285938
